Clusters of the STRING functional association network
Organism: Paenibacillus lautus

Mixed, incl. MerR-type HTH domain, and Sigma-70 factor, region 1.2: sigA, BK123_06315, OME94728.1, OME94729.1, OME94730.1, sigA-2, OME93583.1, OME93584.1, OME93585.1, OME93743.1, OME92778.1, OME92931.1, OME92932.1, OME92933.1, OME92934.1, OME92935.1, OME91931.1, OME91932.1, OME92021.1, OME92201.1, OME92254.1, OME92255.1, OME92256.1, OME91372.1, OME90663.1, OME90664.1, OME90665.1, BK123_20900, OME90811.1, OME88735.1, BK123_31875, OME87083.1
Mixed, incl. MerR-type HTH domain, and Sigma-70 factor, region 1.2: sigA, sigA-2, OME93583.1, OME93584.1, OME93585.1, OME93743.1, OME92778.1, OME92931.1, OME92932.1, OME92933.1, OME92934.1, OME92935.1, OME91931.1, OME91932.1, OME92021.1, OME92201.1, OME92254.1, OME92255.1, OME92256.1, OME91372.1, OME88735.1, BK123_31875, OME87083.1
Ribosome: rplU, rpmA, rplT, rpmI, rplS, rpmF, rplQ, rpmJ, rplL, rplJ, rplA, rplK, rplI, rpsR
MerR-type HTH domain, and Sigma-70 factor, region 1.2: sigA, sigA-2, OME93743.1, OME92778.1, OME92931.1, OME92932.1, OME92933.1, OME92934.1, OME92935.1, OME91931.1, OME91932.1, OME92021.1, OME92201.1, OME91372.1, OME88735.1, BK123_31875, OME87083.1
MerR-type HTH domain, and Sigma-70 factor, region 1.2: sigA, sigA-2, OME93743.1, OME92778.1, OME91931.1, OME91932.1, OME92021.1, OME92201.1, OME91372.1, OME88735.1
Mixed, incl. Sigma-70 factor, region 1.2, and TipA-like multidrug resistance regulator, antibiotic-recognition domain: sigA, OME92778.1, OME92021.1, OME92201.1, OME91372.1
Mixed, incl. Ribosomal protein L9/RNase H1, N-terminal, and Translation protein SH3-like domain superfamily: rplU, rpmA, rplS, rplI, rpsR
Mixed, incl. Carbonyl reductase [NADPH] 1-like, and Thioredoxin: OME92931.1, OME92932.1, OME92933.1, OME92934.1, OME92935.1
Mixed, incl. Aldo-keto reductase, and Hexapeptide repeat of succinyl-transferase: BK123_06315, OME94728.1, OME94729.1, OME94730.1, BK123_20900, OME90811.1
Mixed, incl. C-type lectin fold, and MerR-type HTH domain: OME94751.1, OME95350.1, OME94753.1, OME94754.1, OME94757.1
Mixed, incl. DegV, and DhaL domain: OME96374.1, OME96375.1, recG, OME96377.1, OME90948.1, OME90949.1, OME88913.1, OME88914.1, OME88915.1, OME88916.1, OME88917.1
Mixed, incl. DegV, and DhaL domain: OME96374.1, OME96375.1, recG, OME96377.1, OME90948.1, OME90949.1
Mixed, incl. DNA polymerase III epsilon subunit, exonuclease domain, and Uridylyltransferase activity: OME88913.1, OME88914.1, OME88915.1, OME88916.1, OME88917.1
Cell differentiation: OME96043.1, SigK, SpoVAC, SpoVAD, spoVAE, gpr, OME96182.1, OME96958.1, SigE, sigG, OME96272.1, OME96509.1, OME96510.1, SpoIIIAB, spoIIIAC, SpoIIIAD, SpoIIIAE, OME96515.1, OME96516.1, OME96517.1, SpoIVB, Spo0A, OME96558.1, SpoIIAA, spoIIAB, sigF, OME96562.1, OME96563.1, OME96564.1, YpeB, SpoIVA, OME93590.1, OME91927.1, OME91928.1, OME91929.1, OME91930.1, OME92003.1, OME92356.1, OME92004.1, OME92005.1, BK123_16305, OME91576.1, OME91700.1, OME91596.1, spoIIID, OME91613.1, OME90818.1, OME90337.1, OME90340.1, OME90347.1, SleB, OME89607.1, OME89669.1, OME89670.1, OME89671.1, SpoIIE, spoVT
Sporulation: SigK, SpoVAC, SpoVAD, spoVAE, gpr, OME96182.1, OME96958.1, SigE, sigG, OME96272.1, OME96509.1, OME96510.1, SpoIIIAB, spoIIIAC, SpoIIIAD, SpoIIIAE, OME96515.1, OME96516.1, OME96517.1, SpoIVB, Spo0A, OME96558.1, SpoIIAA, spoIIAB, sigF, OME96562.1, OME96563.1, OME96564.1, SpoIVA, BK123_16305, OME91576.1, OME91700.1, OME91596.1, spoIIID, OME91613.1, OME90818.1, OME90337.1, OME90340.1, OME90347.1, OME89607.1, SpoIIE, spoVT
Sporulation, and Bacillus/Clostridium Ger spore germination protein: SigK, SpoVAC, SpoVAD, spoVAE, gpr, OME96182.1, OME96958.1, SigE, sigG, OME96272.1, SpoIVB, Spo0A, OME96558.1, SpoIIAA, spoIIAB, sigF, OME96562.1, OME96563.1, OME96564.1, SpoIVA, BK123_16305, OME91576.1, OME91700.1, spoIIID, OME91613.1, OME90818.1, OME90337.1, OME90340.1, OME90347.1, OME89607.1, SpoIIE, spoVT
Mixed, incl. SASP, alpha/beta-type superfamily, and RNA polymerase sigma-70: SigK, SpoVAC, SpoVAD, spoVAE, gpr, OME96182.1, OME96958.1, SigE, sigG, OME96272.1, SpoIVB, Spo0A, SpoIVA, BK123_16305, OME91576.1, OME91700.1, spoIIID, OME91613.1, OME90818.1, OME90337.1, OME90340.1, OME90347.1, OME89607.1, SpoIIE, spoVT
Mixed, incl. RNA polymerase sigma-70, and SpoVA: SigK, SpoVAC, SpoVAD, spoVAE, gpr, OME96182.1, OME96958.1, SigE, sigG, OME96272.1, SpoIVB, Spo0A, BK123_16305, OME91576.1, spoIIID, OME90337.1, OME90347.1, OME89607.1, SpoIIE, spoVT
Mixed, incl. SpoVA, and Calcium ion binding: SigK, SpoVAC, SpoVAD, spoVAE, gpr, OME96182.1, SpoIVB, Spo0A, spoIIID, OME90337.1, spoVT
SpoVA, and Peptidase HybD-like domain superfamily: SpoVAC, SpoVAD, spoVAE, gpr, OME96182.1
Mixed, incl. Calcium ion binding, and Helix-turn-helix: SigK, SpoIVB, Spo0A, spoIIID, spoVT
Mixed, incl. RNA polymerase sigma-70, and PRC-barrel domain: OME96958.1, SigE, sigG, OME96272.1, OME91576.1, SpoIIE
Mixed, incl. Large ribosomal subunit rRNA binding, and Ribosomal protein L7/L12, C-terminal/adaptor protein ClpS-like: rplQ, rpmJ, rplL, rplJ, rplA, rplK
Mixed, incl. STAS domain, and RNA polymerase sigma-B/F/G type: OME96558.1, SpoIIAA, spoIIAB, sigF, OME96562.1, OME96563.1, OME96564.1
Mixed, incl. Stage III sporulation protein AC/AD family, and Peptidase M23: OME96509.1, OME96510.1, SpoIIIAB, spoIIIAC, SpoIIIAD, SpoIIIAE, OME96515.1, OME96516.1, OME96517.1, OME91596.1
Stage III sporulation protein AC/AD family, and Sporulation: OME96510.1, SpoIIIAB, spoIIIAC, SpoIIIAD, SpoIIIAE
Spore germination: YpeB, OME91927.1, OME91928.1, OME91929.1, OME91930.1, OME92003.1, OME92356.1, OME92004.1, OME92005.1, SleB, OME89669.1, OME89670.1, OME89671.1
Spore germination: OME92003.1, OME92356.1, OME92004.1, OME92005.1, OME89669.1, OME89670.1, OME89671.1
Spore germination: YpeB, OME91927.1, OME91928.1, OME91929.1, OME91930.1, SleB
Spore germination, and Protein of unknown function DUF1657: OME95282.1, OME95283.1, OME95284.1, OME92088.1, OME92089.1, OME92090.1, OME92091.1, OME92194.1, OME92195.1, OME92196.1, OME90939.1, OME90940.1
Spore germination: OME95282.1, OME95283.1, OME95284.1, OME92194.1, OME92195.1, OME92196.1
Ion channel, and Spore germination: OME91513.1, OME91515.1, OME91516.1, OME91517.1, OME91518.1
Mixed, incl. Peptidase M16, N-terminal, and Alanine dehydrogenase/pyridine nucleotide transhydrogenase, NAD(H)-binding domain: BK123_24280, DpsA, OME89508.1, OME89509.1, OME84190.1
Mostly uncharacterized, incl. PIN domain, and Mechanosensitive ion channel: OME96280.1, OME96695.1, OME89963.1, OME89984.1, OME90352.1, OME88950.1, OME87740.1, OME87741.1, OME87642.1, OME87643.1, OME87670.1, YyaC
Mixed, incl. Domain of unknown function DUF5665, and Spore germination: OME96280.1, OME89963.1, OME89984.1, OME90352.1, OME88950.1
Mixed, incl. L28p-like, and Ribosomal protein L2, domain 2: rpsT, rpsU, rpmB, efp, rpmH
Mixed, incl. Nitrilotriacetate monooxygenase component A/pristinamycin IIA synthase subunit A, and Spore germination: OME90931.1, OME90932.1, OME90933.1, OME90934.1, OME90936.1, OME91010.1, OME90937.1, OME90938.1
Mixed, incl. Virion, and Putative transport protein YtvI-like: BK123_21200, OME90866.1, OME90867.1, YtvI, OME90869.1, YfkAB
Mixed, incl. Stage II sporulation protein M, and Chromosome partition: OME96552.1, spoIIM, OME96554.1, OME96555.1, xerC
Mostly uncharacterized, incl. YabP family, and DNA condensation: OME96358.1, OME86381.1, OME86382.1, OME86383.1, yabP, OME86385.1, OME86386.1, OME86387.1, OME86388.1, OME86390.1, mfd, OME86392.1, pth, OME86394.1
